# Cell cycle organisation > mitosis and meiosis > meiotic recombination > meiotic crossover > class I interference-sensitive crossover pathway > SHOC1-PTD heterodimer > endonuclease component SHOC1/ZIP2

Organism: Oryza sativa Kitaake
Source: MapMan bin assignment (PLAZA 5.0)

Genes assigned to this bin (1):
- OsKitaake02g265100

Identifier: 13.3.5.5.1.4.2
Parent bin: Cell cycle organisation > mitosis and meiosis > meiotic recombination > meiotic crossover > class I interference-sensitive crossover pathway > SHOC1-PTD heterodimer
